UMP biosynthesis via de novo pathway in Devosia insulae DS-56

Class: Pyrimidine metabolism. Proteins placed by automatic annotation (unreviewed entries).

Sub-pathway: (S)-dihydroorotate from bicarbonate
Step 1 of 3: carbamoyl-phosphate synthase (glutamine-hydrolyzing) (EC 6.3.5.5); glutaminase (EC 3.5.1.2). Genes: carA (VW23_027835, A0A1E5XK34)
  hydrogencarbonate + L-glutamine + 2 ATP + H2O = carbamoyl phosphate + L-glutamate + 2 ADP + phosphate + 2 H(+) [RHEA:18633]
  L-glutamine + H2O = L-glutamate + NH4(+) [RHEA:15889]
Step 1 of 3: carbamoyl-phosphate synthase (glutamine-hydrolyzing) (EC 6.3.5.5); carbamoyl-phosphate synthase (ammonia) (EC 6.3.4.16). Genes: carB (VW23_013830, A0A1E5XTQ5)
  hydrogencarbonate + L-glutamine + 2 ATP + H2O = carbamoyl phosphate + L-glutamate + 2 ADP + phosphate + 2 H(+) [RHEA:18633]
  hydrogencarbonate + NH4(+) + 2 ATP = carbamoyl phosphate + 2 ADP + phosphate + 2 H(+) [RHEA:18029]
Step 2 of 3: aspartate carbamoyltransferase (EC 2.1.3.2). Genes: pyrB (VW23_003910, A0A1E5XJ19)
  carbamoyl phosphate + L-aspartate = N-carbamoyl-L-aspartate + phosphate + H(+) [RHEA:20013]

Sub-pathway: orotate from (S)-dihydroorotate (quinone route)
Step 1 of 1: dihydroorotate dehydrogenase (quinone) (EC 1.3.5.2). Genes: VW23_009370 (A0A1E5XWE6)
  (S)-dihydroorotate + a quinone = orotate + a quinol [RHEA:30187]

Sub-pathway: UMP from orotate
Step 1 of 2: orotate phosphoribosyltransferase (EC 2.4.2.10). Genes: pyrE (VW23_005560, A0A1E5XI40)
  orotidine 5'-phosphate + diphosphate = orotate + 5-phospho-alpha-D-ribose 1-diphosphate [RHEA:10380]
Step 2 of 2: orotidine-5'-phosphate decarboxylase (EC 4.1.1.23). Genes: VW23_021280 (A0A1E5XPE2), pyrF (VW23_009655, A0A1E5XW45)
  orotidine 5'-phosphate + H(+) = UMP + CO2 [RHEA:11596]
